Glycerolipid metabolism - Chlamydia felis Fe/C-56
KEGG pathway cfe00561
Organism: Chlamydia felis Fe/C-56 (Prokaryotes > Bacteria > Chlamydiota > Chlamydia)
The steps and any description are KEGG's general ones. This genome's genes are matched to them by orthology.
Class: Metabolism > Lipid metabolism

Triacylglycerol biosynthesis (module M00089, partly present):
Step 1: sn-Glycerol 3-phosphate => 1-Acyl-sn-glycerol 3-phosphate. sn-Glycerol 3-phosphate + Acyl-CoA <=> 1-Acyl-sn-glycerol 3-phosphate + CoA (R00851, EC 2.3.1.15). Catalysed by glycerol-3-phosphate O-acyltransferase: plsB (CF0204).
Step 2: 1-Acyl-sn-glycerol 3-phosphate => Phosphatidate. Phosphatidate + CoA <=> 1-Acyl-sn-glycerol 3-phosphate + Acyl-CoA (R02241, EC 2.3.1.51). Catalysed by 1-acyl-sn-glycerol-3-phosphate acyltransferase: sga (CF0168), plsC (CF0834).
Step 3: Phosphatidate => 1,2-Diacyl-sn-glycerol. Reaction R02239. No gene is listed for this step.
Step 4: 1,2-Diacyl-sn-glycerol => Triacylglycerol. Reaction R02251. No gene is listed for this step.

Further reactions:
- Acyl-[acyl-carrier protein] => Acyl phosphate. Acyl-[acyl-carrier protein] + Orthophosphate <=> Acyl phosphate + Acyl-carrier protein (R12240, EC 2.3.1.274). Catalysed by phosphate acyltransferase: plsX (CF0208).
